XMP biosynthesis via de novo pathway in Gordonia amarae NBRC 15530

Class: Purine metabolism. Proteins placed by automatic annotation (unreviewed entries).

Sub-pathway: XMP from IMP
Step 1 of 1: IMP dehydrogenase (EC 1.1.1.205). Genes: guaB (GOAMR_33_00040, G7GNJ2)
  IMP + NAD(+) + H2O = XMP + NADH + H(+) [RHEA:11708]
